5-phospho-alpha-D-ribose 1-diphosphate biosynthesis in Methanofollis aquaemaris

Class: Metabolic intermediate biosynthesis. Proteins placed by automatic annotation (unreviewed entries).

Sub-pathway: 5-phospho-alpha-D-ribose 1-diphosphate from D-ribose 5-phosphate (route I)
Step 1 of 1: ribose-phosphate diphosphokinase (EC 2.7.6.1). Genes: prs (RJ40_09015, A0A8A3S5V2)
  D-ribose 5-phosphate + ATP = 5-phospho-alpha-D-ribose 1-diphosphate + AMP + H(+) [RHEA:15609]
